One subsystem of Gut microbiome atlas model msp_0967, a genome-scale metabolic model of unclassified Sutterella (metagenomic species pangenome msp_0967): 9 reactions.
The model file names no subsystems; reactions are grouped by the subsystem or pathway that their identifiers have in BiGG, VMH, KEGG or MetaCyc, so a group may be only a fragment of its pathway.

1. beta-D-Glucoside glucohydrolase, EC 3.2.1.21
   H2O + CELB -> 2 beta-D-Glucose  (cytosol)

2. 1,4-beta-D-Glucan glucohydrolase, EC 3.2.1.74, 3.2.1.21
   H2O + CELB -> 2 D-Glucose  (cytosol)

3. Amylomaltase (maltotriose), EC 2.4.1.25
   Maltose + Amylotriose <-> D-Glucose + Maltotetraose  (cytosol)

4. Amylomaltase (maltotetraose), EC 2.4.1.25
   Maltose + Maltotetraose <-> D-Glucose + Maltopentaose  (cytosol)

5. Amylomaltase (maltopentaose), EC 2.4.1.25
   Maltose + Maltopentaose <-> D-Glucose + Maltohexaose  (cytosol)

6. Dextrin 6-alpha-D-glucanohydrolase, EC 3.2.1.33
   H2O + Starch -> D-Glucose + Amylose  (cytosol)

7. 1,4-alpha-D-Glucan:orthophosphate alpha-D-glucosyltransferase, EC 2.4.1.1
   Phosphate + H+ + Starch <-> Glucose-1-phosphate + Amylose  (cytosol)

8. ATP:alpha-D-glucose-1-phosphate adenyltransferase, EC 2.7.7.27
   ATP + Glucose-1-phosphate <-> PPi + ADPglucose  (cytosol)

9. D-Glucoside glucohydrolase, EC 3.2.1.21
   H2O + D-Glucoside -> D-Glucose + ROH  (cytosol)

Subsystem: Starch and sucrose metabolism